A KEGG organism pathway
Organism: Papaver somniferum (opium poppy) (Eukaryotes > Plants > Eudicots > Poppy family)
Derived from the reference map by orthology, which does not show that the pathway is active here.

Reaction sequence 1 (genes listed for only part of it):
1) Glycine + NAD+ => ADP-5-ethyl-4-methylthiazole-2-carboxylate. NAD+ + Glycine + [Protein]-L-cysteine <=> ADP-5-ethyl-4-methylthiazole-2-carboxylate + Nicotinamide + [Protein]-dehydroalanine + 3 H2O (R10685, EC 2.4.2.60). Catalysed by cysteine-dependent adenosine diphosphate thiazole synthase: 113279575, 113288375, 113284440, 113287867.
2) ADP-5-ethyl-4-methylthiazole-2-carboxylate => 2-(2-Carboxy-4-methylthiazol-5-yl)ethyl phosphate. Reaction R10711. No gene is listed for this step.
3) New starting compound: Aminoimidazole ribotide => 4-Amino-2-methyl-5-(phosphooxymethyl)pyrimidine. Aminoimidazole ribotide + S-Adenosyl-L-methionine <=> 4-Amino-2-methyl-5-(phosphooxymethyl)pyrimidine + 5'-Deoxyadenosine + L-Methionine + Formate + CO (R03472, EC 4.1.99.17). Catalysed by phosphomethylpyrimidine synthase: 113321130, 113310014.
4) 4-Amino-2-methyl-5-(phosphooxymethyl)pyrimidine => 4-Amino-5-hydroxymethyl-2-methylpyrimidine diphosphate. ATP + 4-Amino-2-methyl-5-(phosphooxymethyl)pyrimidine <=> ADP + 4-Amino-5-hydroxymethyl-2-methylpyrimidine diphosphate (R04509, EC 2.7.4.7). Catalysed by hydroxymethylpyrimidine kinase / phosphomethylpyrimidine kinase / thiamine-phosphate diphosphorylase: 113283385, 113356580.
5) 4-Amino-5-hydroxymethyl-2-methylpyrimidine diphosphate + 2-(2-Carboxy-4-methylthiazol-5-yl)ethyl phosphate => Thiamin monophosphate. 4-Amino-5-hydroxymethyl-2-methylpyrimidine diphosphate + 2-(2-Carboxy-4-methylthiazol-5-yl)ethyl phosphate <=> Thiamin monophosphate + Diphosphate + CO2 (R10712, EC 2.5.1.3). Catalysed by hydroxymethylpyrimidine kinase / phosphomethylpyrimidine kinase / thiamine-phosphate diphosphorylase: 113283385, 113356580.
6) Thiamin monophosphate => Thiamine. Thiamin monophosphate + H2O <=> Thiamine + Orthophosphate (R02135, EC 3.1.3.100). Catalysed by ribosome biogenesis GTPase / thiamine phosphate phosphatase: 113302861, 113298110; thiamine phosphate phosphatase / amino-HMP aminohydrolase: 113273941, 113301943, 113275700, 113275701, 113279180, 113303420, 113318428, 113276036, 113299743, 113276229, 113276257, 113276259, 113333670, 113303085, 113299564, 113302615, 113277514, 113348098, 113352074, 113355926.
7) Thiamine => Thiamin diphosphate. ATP + Thiamine <=> AMP + Thiamin diphosphate (R00619, EC 2.7.6.2). Catalysed by thiamine pyrophosphokinase: 113336726, 113303507, 113318388, 113350257.

Reaction sequence 2:
1) 5-(2-Hydroxyethyl)-4-methylthiazole => 4-Methyl-5-(2-phosphooxyethyl)thiazole. ATP + 5-(2-Hydroxyethyl)-4-methylthiazole <=> ADP + 4-Methyl-5-(2-phosphooxyethyl)thiazole (R04448, EC 2.7.1.50). Catalysed by hydroxyethylthiazole kinase: 113283061, 113296816.
2) New starting compound: 4-Amino-5-hydroxymethyl-2-methylpyrimidine => 4-Amino-2-methyl-5-(phosphooxymethyl)pyrimidine. ATP + 4-Amino-5-hydroxymethyl-2-methylpyrimidine <=> ADP + 4-Amino-2-methyl-5-(phosphooxymethyl)pyrimidine (R03471, EC 2.7.1.49). Catalysed by hydroxymethylpyrimidine kinase / phosphomethylpyrimidine kinase / thiamine-phosphate diphosphorylase: 113283385, 113356580.
3) 4-Amino-2-methyl-5-(phosphooxymethyl)pyrimidine => 4-Amino-5-hydroxymethyl-2-methylpyrimidine diphosphate. Reaction R04509 (113283385, 113356580), as in step 4 of reaction sequence 1.
4) 4-Amino-5-hydroxymethyl-2-methylpyrimidine diphosphate + 4-Methyl-5-(2-phosphooxyethyl)thiazole => Thiamin monophosphate. 4-Amino-5-hydroxymethyl-2-methylpyrimidine diphosphate + 4-Methyl-5-(2-phosphooxyethyl)thiazole <=> Diphosphate + Thiamin monophosphate (R03223, EC 2.5.1.3). Catalysed by hydroxymethylpyrimidine kinase / phosphomethylpyrimidine kinase / thiamine-phosphate diphosphorylase: 113283385, 113356580.

Further reactions:
  Thiamin diphosphate => Thiamin monophosphate. Thiamin diphosphate + H2O <=> Thiamin monophosphate + Orthophosphate (R00615, EC 3.6.1.15, 3.6.1.-). Catalysed by nucleoside-triphosphatase: 113298798, 113289613; ribosome biogenesis GTPase / thiamine phosphate phosphatase: 113302861, 113298110.
  Thiamin diphosphate => Thiamin triphosphate. Thiamin diphosphate + ADP <=> Thiamin triphosphate + AMP (R11319, EC 2.7.4.3). Catalysed by adenylate kinase: 113318054, 113281488, 113282690, 113314318, 113322447, 113320422, 113320506, 113331538, 113276567, 113276584, 113283366, 113277389, 113307960, 113356556, 113355935.
  N-Formyl-4-amino-5-aminomethyl-2-methylpyrimidine => 4-Amino-5-aminomethyl-2-methylpyrimidine. N-Formyl-4-amino-5-aminomethyl-2-methylpyrimidine + H2O <=> 4-Amino-5-aminomethyl-2-methylpyrimidine + Formate (R11313, EC 3.5.1.-). Catalysed by formylaminopyrimidine deformylase / aminopyrimidine aminohydrolase: 113334507, 113358141.
  4-Amino-5-aminomethyl-2-methylpyrimidine => 4-Amino-5-hydroxymethyl-2-methylpyrimidine. 4-Amino-5-aminomethyl-2-methylpyrimidine + H2O <=> 4-Amino-5-hydroxymethyl-2-methylpyrimidine + Ammonia (R09993, EC 3.5.99.-). Catalysed by formylaminopyrimidine deformylase / aminopyrimidine aminohydrolase: 113334507, 113358141; thiamine phosphate phosphatase / amino-HMP aminohydrolase: 113273941, 113301943, 113275700, 113275701, 113279180, 113303420, 113318428, 113276036, 113299743, 113276229, 113276257, 113276259, 113333670, 113303085, 113299564, 113302615, 113277514, 113348098, 113352074, 113355926.
  D-Glyceraldehyde 3-phosphate + Pyruvate => 1-Deoxy-D-xylulose 5-phosphate. Pyruvate + D-Glyceraldehyde 3-phosphate <=> 1-Deoxy-D-xylulose 5-phosphate + CO2 (R05636, EC 2.2.1.7). Catalysed by 1-deoxy-D-xylulose-5-phosphate synthase: 113289417, 113341010, 113317928, 113297152, 113350185, 113355671.
  [Enzyme]-cysteine + L-Cysteine => [Enzyme]-S-sulfanylcysteine. [Enzyme]-cysteine + L-Cysteine <=> [Enzyme]-S-sulfanylcysteine + L-Alanine (R07460, EC 2.8.1.7). Catalysed by cysteine desulfurase: 113297840, 113301251, 113346767, 113356966.

Compounds on the reference map, across all species:
NAD+; Pyridoxal phosphate; Pyruvate; Glycine; Thiamin diphosphate; L-Tyrosine; L-Cysteine; D-Glyceraldehyde 3-phosphate; Thiamine; Thiamin monophosphate; 4-Amino-5-hydroxymethyl-2-methylpyrimidine; Thiamine acetic acid; Thiamin triphosphate; Aminoimidazole ribotide; 5-(2-Hydroxyethyl)-4-methylthiazole; 4-Methyl-5-(2-phosphooxyethyl)thiazole; 4-Amino-2-methyl-5-(phosphooxymethyl)pyrimidine; 4-Amino-5-hydroxymethyl-2-methylpyrimidine diphosphate; Thiamine aldehyde; 1-Deoxy-D-xylulose 5-phosphate; Iminoglycine; Sulfur-carrier protein; [Enzyme]-cysteine; [Enzyme]-S-sulfanylcysteine; Adenylyl-[sulfur-carrier protein]; Thiocarboxy-[sulfur-carrier protein]; N-Formyl-4-amino-5-aminomethyl-2-methylpyrimidine; 2-[(2R,5Z)-2-Carboxy-4-methylthiazol-5(2H)-ylidene]ethyl phosphate; 2-(2-Carboxy-4-methylthiazol-5-yl)ethyl phosphate; 4-Amino-5-aminomethyl-2-methylpyrimidine; ADP-5-ethyl-4-methylthiazole-2-carboxylate

This pathway is Thiamine metabolism - Papaver somniferum (opium poppy).
KEGG pathway psom00730
Class: Metabolism > Metabolism of cofactors and vitamins

Modules complete in this genome:
  Thiamine biosynthesis, plants, AIR (+ NAD+) => TMP/thiamine/TPP (M00897)
  Thiamine salvage pathway, HMP/HET => TMP (M00899)

Related pathways:
  Glycolysis / Gluconeogenesis; Purine metabolism; Glycine, serine and threonine metabolism; Cysteine and methionine metabolism; Phenylalanine, tyrosine and tryptophan biosynthesis; Vitamin B6 metabolism
